Membrane Lipid Metabolism in Micromonospora avicenniae DSM 45758
Subsystem of EMBL GEMs Micromonospora avicenniae DSM 45758, a genome-scale metabolic model of Micromonospora avicenniae DSM 45758. It holds 51 reactions and 25 genes.
The model file names no subsystems; reactions are grouped by the subsystem or pathway that their identifiers have in BiGG, VMH, KEGG or MetaCyc, so a group may be only a fragment of its pathway.

1. Acyl-CoA dehydrogenase (butanoyl-CoA) (ACOAD1f), EC 1.3.99.3
   Butanoyl-CoA + FAD ⇌ Crotonoyl-CoA + FADH2  (cytosol)
   Genes: WP_076469241.1 or WP_076469378.1 or WP_076469380.1 or WP_076471205.1 or WP_076471831.1 or WP_084753179.1

2. 3-hydroxyacyl-CoA dehydratase (3-hydroxybutanoyl-CoA) (ECOAH1), EC 4.2.1.55
   (S)-3-Hydroxybutanoyl-CoA ⇌ Crotonoyl-CoA + H2O  (cytosol)
   Genes: WP_076466999.1 or WP_076470411.1 or WP_076471490.1

3. Acyl-CoA dehydrogenase (hexanoyl-CoA) (ACOAD2f), EC 1.3.99.3
   FAD + Hexanoyl-CoA (n-C6:0CoA) ⇌ FADH2 + Trans-Hex-2-enoyl-CoA  (cytosol)
   Genes: WP_076469241.1 or WP_076469378.1 or WP_076469380.1 or WP_076471205.1 or WP_076471831.1 or WP_084753179.1

4. 3-hydroxyacyl-CoA dehydratase (3-hydroxyhexanoyl-CoA) (ECOAH2), EC 4.2.1.74
   (S)-3-Hydroxyhexanoyl-CoA ⇌ H2O + Trans-Hex-2-enoyl-CoA  (cytosol)
   Genes: WP_076466999.1 or WP_076468821.1 or WP_076470411.1 or WP_076471490.1

5. Acyl-CoA dehydrogenase (octanoyl-CoA) (ACOAD3f), EC 1.3.99.3
   FAD + Octanoyl-CoA (n-C8:0CoA) ⇌ FADH2 + Trans-Oct-2-enoyl-CoA  (cytosol)
   Genes: WP_076469241.1 or WP_076469378.1 or WP_076469380.1 or WP_076471205.1 or WP_084753179.1

6. 3-hydroxyacyl-CoA dehydratase (3-hydroxyoctanoyl-CoA) (ECOAH3), EC 4.2.1.74
   (S)-3-Hydroxyoctanoyl-CoA ⇌ H2O + Trans-Oct-2-enoyl-CoA  (cytosol)
   Genes: WP_076466999.1 or WP_076468821.1 or WP_076470411.1 or WP_076471490.1

7. Acyl-CoA dehydrogenase (dodecanoyl-CoA) (ACOAD5f), EC 1.3.99.3
   Dodecanoyl-CoA (n-C12:0CoA) + FAD → Trans-Dodec-2-enoyl-CoA + FADH2  (cytosol)
   Genes: WP_076469241.1 or WP_076469378.1 or WP_076469380.1 or WP_076471205.1 or WP_084753179.1

8. 3-hydroxyacyl-CoA dehydratase (3-hydroxydodecanoyl-CoA) (ECOAH5), EC 4.2.1.74
   (S)-3-Hydroxydodecanoyl-CoA ⇌ Trans-Dodec-2-enoyl-CoA + H2O  (cytosol)
   Genes: WP_076466999.1 or WP_076470411.1 or WP_076471490.1

9. Acyl-CoA dehydrogenase (tetradecanoyl-CoA) (ACOAD6f), EC 1.3.99.3
   FAD + Tetradecanoyl-CoA (n-C14:0CoA) ⇌ FADH2 + Trans-Tetradec-2-enoyl-CoA  (cytosol)
   Genes: WP_076469241.1 or WP_076469378.1 or WP_076469380.1 or WP_076471205.1 or WP_084753179.1

10. 3-cis-2-trans-enoyl-CoA isomerase (CTECOAI6), EC 5.3.3.8
   Tetradecenoyl-CoA (n-C14:1CoA) ⇌ Trans-Tetradec-2-enoyl-CoA  (cytosol)
   Genes: WP_076466999.1 or WP_076470411.1

11. 3-hydroxyacyl-CoA dehydratase (3-hydroxytetradecanoyl-CoA) (ECOAH6), EC 4.2.1.74
   (S)-3-Hydroxytetradecanoyl-CoA ⇌ H2O + Trans-Tetradec-2-enoyl-CoA  (cytosol)
   Genes: WP_076466999.1 or WP_076468821.1 or WP_076470411.1 or WP_076471490.1

12. Acyl-CoA dehydrogenase (octadecanoyl-CoA) (ACOAD8f)
   FAD + Stearoyl-CoA (n-C18:0CoA) ⇌ FADH2 + Trans-Octadec-2-enoyl-CoA  (cytosol)
   Genes: WP_076469241.1 or WP_076469378.1 or WP_076469380.1 or WP_076471205.1 or WP_084753179.1

13. 3-cis-2-trans-enoyl-CoA isomerase (CTECOAI8), EC 5.3.3.8
   Octadecenoyl-CoA (n-C18:1CoA) ⇌ Trans-Octadec-2-enoyl-CoA  (cytosol)
   Genes: WP_076466999.1 or WP_076470411.1

14. 3-hydroxyacyl-CoA dehydratase (3-hydroxyoctadecanoyl-CoA) (ECOAH8), EC 4.2.1.134
   (S)-3-Hydroxyoctadecanoyl-CoA ⇌ H2O + Trans-Octadec-2-enoyl-CoA  (cytosol)
   Genes: WP_076466999.1 or WP_076470411.1 or WP_076471490.1

15. 3-cis-2-trans-enoyl-CoA isomerase (CTECOAI7), EC 5.3.3.8
   Hexadecenoyl-CoA (n-C16:1CoA) ⇌ Trans-Hexadec-2-enoyl-CoA  (cytosol)
   Genes: WP_076466999.1 or WP_076470411.1

16. Acyl-CoA dehydrogenase (hexadecanoyl-CoA) (ACOAD7f), EC 1.3.99.3
   FAD + Palmitoyl-CoA (n-C16:0CoA) ⇌ FADH2 + Trans-Hexadec-2-enoyl-CoA  (cytosol)
   Genes: WP_076469241.1 or WP_076469378.1 or WP_076469380.1 or WP_076471205.1 or WP_084753179.1

17. 3-hydroxyacyl-CoA dehydratase (3-hydroxyhexadecanoyl-CoA) (ECOAH7), EC 4.2.1.74
   (S)-3-Hydroxyhexadecanoyl-CoA ⇌ H2O + Trans-Hexadec-2-enoyl-CoA  (cytosol)
   Genes: WP_076466999.1 or WP_076468821.1 or WP_076470411.1 or WP_076471490.1

18. Acetyl-CoA C-acetyltransferase (ACACT1r), EC 2.3.1.9
   2 Acetyl-CoA ⇌ Acetoacetyl-CoA + CoA  (cytosol)
   Genes: WP_076468773.1 or WP_076470007.1 or WP_076471183.1 or WP_076472342.1 or WP_076473712.1 or WP_076473868.1

19. 3-hydroxyacyl-CoA dehydrogenase (acetoacetyl-CoA) (HACD1), EC 1.1.1.35
   Acetoacetyl-CoA + H+ + NADH ⇌ (S)-3-Hydroxybutanoyl-CoA + NAD+  (cytosol)
   Genes: WP_076471490.1 or WP_076471903.1 or WP_076472326.1

20. 3-hydroxyacyl-CoA dehydrogenase (acetoacetyl-CoA) (HACD1i), EC 1.1.1.35
   (S)-3-Hydroxybutanoyl-CoA + NAD+ → Acetoacetyl-CoA + H+ + NADH  (cytosol)
   Genes: WP_076471490.1

21. 3-ketoacyl-CoA thiolase (KAT1), EC 2.3.1.9
   Acetoacetyl-CoA + CoA → 2 Acetyl-CoA  (cytosol)
   Genes: WP_076468773.1 or WP_076471183.1 or WP_076473868.1

22. Acetyl-CoA C-acyltransferase (butanoyl-CoA) (r) (ACACT2r), EC 2.3.1.9
   Acetyl-CoA + Butanoyl-CoA ⇌ 3-Oxohexanoyl-CoA + CoA  (cytosol)
   Genes: WP_076468773.1 or WP_076470007.1 or WP_076471183.1 or WP_076473868.1

23. 3-hydroxyacyl-CoA dehydrogenase (3-oxohexanoyl-CoA) (HACD2), EC 1.1.1.35
   3-Oxohexanoyl-CoA + H+ + NADH ⇌ (S)-3-Hydroxyhexanoyl-CoA + NAD+  (cytosol)
   Genes: WP_076471490.1 or WP_076471903.1 or WP_076472326.1

24. 3-hydroxyacyl-CoA dehydrogenase (3-oxohexanoyl-CoA) (HACD2i), EC 1.1.1.35
   (S)-3-Hydroxyhexanoyl-CoA + NAD+ → 3-Oxohexanoyl-CoA + H+ + NADH  (cytosol)
   Genes: WP_076471490.1

25. Acetyl-CoA C-acyltransferase (hexanoyl-CoA) (r) (ACACT3r), EC 2.3.1.9
   Acetyl-CoA + Hexanoyl-CoA (n-C6:0CoA) ⇌ 3-Oxooctanoyl-CoA + CoA  (cytosol)
   Genes: WP_076468773.1 or WP_076470007.1 or WP_076471183.1 or WP_076473868.1

26. 3-hydroxyacyl-CoA dehydrogenase (3-oxooctanoyl-CoA) (HACD3), EC 1.1.1.35
   3-Oxooctanoyl-CoA + H+ + NADH ⇌ (S)-3-Hydroxyoctanoyl-CoA + NAD+  (cytosol)
   Genes: WP_076471490.1 or WP_076471903.1 or WP_076472326.1

27. 3-hydroxyacyl-CoA dehydrogenase (3-oxooctanoyl-CoA) (HACD3i), EC 1.1.1.35
   (S)-3-Hydroxyoctanoyl-CoA + NAD+ → 3-Oxooctanoyl-CoA + H+ + NADH  (cytosol)
   Genes: WP_076471490.1

28. Acetyl-CoA C-acyltransferase (octanoyl-CoA) (r) (ACACT4r), EC 2.3.1.9
   Acetyl-CoA + Octanoyl-CoA (n-C8:0CoA) ⇌ 3-Oxodecanoyl-CoA + CoA  (cytosol)
   Genes: WP_076468773.1 or WP_076470007.1 or WP_076471183.1 or WP_076473868.1

29. 3-hydroxyacyl-CoA dehydrogenase (3-oxodecanoyl-CoA) (HACD4), EC 1.1.1.35
   3-Oxodecanoyl-CoA + H+ + NADH ⇌ (S)-3-Hydroxydecanoyl-CoA + NAD+  (cytosol)
   Genes: WP_076471490.1 or WP_076471903.1 or WP_076472326.1

30. 3-hydroxyacyl-CoA dehydratase (3-hydroxydecanoyl-CoA) (ECOAH4), EC 4.2.1.74
   (S)-3-Hydroxydecanoyl-CoA ⇌ Trans-Dec-2-enoyl-CoA + H2O  (cytosol)
   Genes: WP_076466999.1 or WP_076468821.1 or WP_076470411.1 or WP_076471490.1

31. Acyl-CoA dehydrogenase (decanoyl-CoA) (ACOAD4f), EC 1.3.99.3
   Decanoyl-CoA (n-C10:0CoA) + FAD ⇌ Trans-Dec-2-enoyl-CoA + FADH2  (cytosol)
   Genes: WP_076469241.1 or WP_076469378.1 or WP_076469380.1 or WP_076471205.1 or WP_084753179.1

32. 3-hydroxyacyl-CoA dehydrogenase (3-oxodecanoyl-CoA) (HACD4i), EC 1.1.1.35
   (S)-3-Hydroxydecanoyl-CoA + NAD+ → 3-Oxodecanoyl-CoA + H+ + NADH  (cytosol)
   Genes: WP_076471490.1

33. Acetyl-CoA C-acyltransferase (dodecanoyl-CoA) (r) (ACACT6r), EC 2.3.1.9
   Acetyl-CoA + Dodecanoyl-CoA (n-C12:0CoA) ⇌ 3-Oxotetradecanoyl-CoA + CoA  (cytosol)
   Genes: WP_076468773.1 or WP_076470007.1 or WP_076471183.1 or WP_076473868.1

34. 3-hydroxyacyl-CoA dehydrogenase (3-oxotetradecanoyl-CoA) (HACD6), EC 1.1.1.35
   3-Oxotetradecanoyl-CoA + H+ + NADH ⇌ (S)-3-Hydroxytetradecanoyl-CoA + NAD+  (cytosol)
   Genes: WP_076471490.1 or WP_076471903.1 or WP_076472326.1

35. 3-hydroxyacyl-CoA dehydrogenase (3-oxotetradecanoyl-CoA) (HACD6i), EC 1.1.1.35
   (S)-3-Hydroxytetradecanoyl-CoA + NAD+ → 3-Oxotetradecanoyl-CoA + H+ + NADH  (cytosol)
   Genes: WP_076471490.1

36. Acetyl-CoA C-acyltransferase (tetradecanoyl-CoA) (r) (ACACT7r), EC 2.3.1.9
   Acetyl-CoA + Tetradecanoyl-CoA (n-C14:0CoA) ⇌ 3-Oxohexadecanoyl-CoA + CoA  (cytosol)
   Genes: WP_076468773.1 or WP_076470007.1 or WP_076471183.1 or WP_076473868.1

37. 3-hydroxyacyl-CoA dehydrogenase (3-oxohexadecanoyl-CoA) (HACD7), EC 1.1.1.35
   3-Oxohexadecanoyl-CoA + H+ + NADH ⇌ (S)-3-Hydroxyhexadecanoyl-CoA + NAD+  (cytosol)
   Genes: WP_076471490.1 or WP_076471903.1 or WP_076472326.1

38. 3-hydroxyacyl-CoA dehydrogenase (3-oxohexadecanoyl-CoA) (HACD7i), EC 1.1.1.35
   (S)-3-Hydroxyhexadecanoyl-CoA + NAD+ → 3-Oxohexadecanoyl-CoA + H+ + NADH  (cytosol)
   Genes: WP_076471490.1

39. Acetyl-CoA acyltransferase (hexadecanoyl-CoA), (r) (ACACT8r)
   3-Oxooctadecanoyl-CoA + CoA ⇌ Acetyl-CoA + Palmitoyl-CoA (n-C16:0CoA)  (cytosol)
   Genes: WP_076468773.1 or WP_076471183.1 or WP_076473868.1

40. Acetyl-CoA carboxylase (ACCOAC), EC 6.4.1.2
   Acetyl-CoA + ATP + Bicarbonate → ADP + H+ + Malonyl-CoA + Phosphate  (cytosol)

41. Malonyl-CoA-ACP transacylase (MCOATA), EC 2.3.1.86
   Acyl carrier protein + Malonyl-CoA ⇌ CoA + Malonyl-[acyl-carrier protein]  (cytosol)
   Genes: WP_076474003.1

42. Beta-ketoacyl-ACP synthase (KAS14), EC 2.3.1.86
   Acetyl-ACP + H+ + Malonyl-[acyl-carrier protein] → Acyl carrier protein + Acetoacetyl-ACP + CO2  (cytosol)
   Genes: WP_076469753.1 or WP_076472672.1 or WP_076474001.1 or WP_076474002.1

43. Acetyl-CoA ACP transacylase (ACOATA), EC 2.3.1.86
   Acyl carrier protein + Acetyl-CoA ⇌ Acetyl-ACP + CoA  (cytosol)
   Genes: WP_076469753.1 or WP_076474001.1 or WP_076474002.1

44. Beta-ketoacyl-ACP synthase (2) (KAS15), EC 2.3.1.180
   Acetyl-CoA + H+ + Malonyl-[acyl-carrier protein] → Acetoacetyl-ACP + CO2 + CoA  (cytosol)
   Genes: WP_076467384.1 or WP_076469753.1 or WP_076474001.1 or WP_076474002.1

45. 3-hydroxy-myristoyl-ACP synthesis (KAS16)
   Dodecanoyl-ACP (n-C12:0ACP) + 2 H+ + Malonyl-[acyl-carrier protein] + NADPH → (R)-3-Hydroxytetradecanoyl-[acyl-carrier protein] + Acyl carrier protein + CO2 + NADP+  (cytosol)
   Genes: WP_076472009.1 and WP_076472672.1

46. Malonyl-ACP decarboxylase (MACPD), EC 4.1.1.87
   H+ + Malonyl-[acyl-carrier protein] → Acetyl-ACP + CO2  (cytosol)
   Genes: WP_076469753.1 or WP_076474001.1 or WP_076474002.1

47. Acetyl-CoA C-acyltransferase (decanoyl-CoA) (r) (ACACT5r), EC 2.3.1.9
   3-Oxododecanoyl-CoA + CoA → Acetyl-CoA + Decanoyl-CoA (n-C10:0CoA)  (cytosol)
   Genes: WP_076468773.1 or WP_076470007.1 or WP_076471183.1 or WP_076473868.1

48. 3-hydroxyacyl-CoA dehydrogenase (3-oxododecanoyl-CoA) (HACD5), EC 1.1.1.35
   3-Oxododecanoyl-CoA + H+ + NADH ⇌ (S)-3-Hydroxydodecanoyl-CoA + NAD+  (cytosol)
   Genes: WP_076471490.1 or WP_076471903.1 or WP_076472326.1

49. 3-hydroxyacyl-CoA dehydrogenase (3-oxododecanoyl-CoA) (HACD5i), EC 1.1.1.35
   (S)-3-Hydroxydodecanoyl-CoA + NAD+ → 3-Oxododecanoyl-CoA + H+ + NADH  (cytosol)
   Genes: WP_076471490.1

50. 3-hydroxyacyl-CoA dehydrogenase (3-oxooctadecanoyl-CoA), peroxisomal (HACD8), EC 1.1.1.35
   3-Oxooctadecanoyl-CoA + H+ + NADH ⇌ (S)-3-Hydroxyoctadecanoyl-CoA + NAD+  (cytosol)
   Genes: WP_076471490.1 or WP_076471903.1 or WP_076472326.1

51. 3-hydroxyacyl-CoA dehydrogenase (3-oxooctadecanoyl-CoA) (HACD8i), EC 1.1.1.35
   (S)-3-Hydroxyoctadecanoyl-CoA + NAD+ → 3-Oxooctadecanoyl-CoA + H+ + NADH  (cytosol)
   Genes: WP_076471490.1